Glycine biosynthesis in Deinococcus reticulitermitis

Class: Amino-acid biosynthesis. Proteins placed by automatic annotation (unreviewed entries).

Sub-pathway: glycine from L-serine
Step 1 of 1: glycine hydroxymethyltransferase (EC 2.1.2.1). Genes: glyA (SAMN04488058_1082, A0A1H6YPW2)
  (6R)-5,10-methylene-5,6,7,8-tetrahydrofolate + glycine + H2O = (6S)-5,6,7,8-tetrahydrofolate + L-serine [RHEA:15481]
